Tetrahydrofolate interconversion in Paracoccus tegillarcae

Class: One-carbon metabolism. Proteins placed by automatic annotation (unreviewed entries).

Member: glycine hydroxymethyltransferase (EC 2.1.2.1); D-alanine 2-hydroxymethyltransferase (EC 2.1.2.7). Genes: glyA (CUV01_14820, A0A2K9EM30), glyA (CUV01_13230, A0A2K9EY33)
  (6R)-5,10-methylene-5,6,7,8-tetrahydrofolate + glycine + H2O = (6S)-5,6,7,8-tetrahydrofolate + L-serine [RHEA:15481]
  (6R)-5,10-methylene-5,6,7,8-tetrahydrofolate + D-alanine + H2O = 2-methylserine + (6S)-5,6,7,8-tetrahydrofolate [RHEA:10064]
Member: methylenetetrahydrofolate reductase (NADH) (EC 1.5.1.54); methylenetetrahydrofolate reductase [NAD(P)H] (EC 1.5.1.20). Genes: metF (CUV01_02740, A0A2K9EC15)
  (6S)-5-methyl-5,6,7,8-tetrahydrofolate + NAD(+) = (6R)-5,10-methylene-5,6,7,8-tetrahydrofolate + NADH + H(+) [RHEA:19821]
Member: formate--tetrahydrofolate ligase (EC 6.3.4.3). Genes: fhs (CUV01_11515, A0A2K9EG64)
  (6S)-5,6,7,8-tetrahydrofolate + formate + ATP = (6R)-10-formyltetrahydrofolate + ADP + phosphate [RHEA:20221]
Member: methylenetetrahydrofolate dehydrogenase (NADP(+)) (EC 1.5.1.5); methenyltetrahydrofolate cyclohydrolase (EC 3.5.4.9). Genes: folD (CUV01_03305, A0A2K9F077)
  (6R)-5,10-methylene-5,6,7,8-tetrahydrofolate + NADP(+) = (6R)-5,10-methenyltetrahydrofolate + NADPH [RHEA:22812]
  (6R)-5,10-methenyltetrahydrofolate + H2O = (6R)-10-formyltetrahydrofolate + H(+) [RHEA:23700]
